Organism: Capsicum annuum
Source: CannuumCyc enzyme list, placed on PMN pathways by enzyme name (computationally predicted pathway/genome database)

Steps:
1. L-glutamate + H2O + NAD+ => 2-oxoglutarate + ammonium + NADH + H+ (EC 1.4.1.2)
   enzyme: NAD-dependent glutamate dehydrogenase, encoded by CA10g21570, CA03g14720, CA05g14860

Genes (3): CA10g21570, CA03g14720, CA05g14860

The pathway described above is: L-glutamate degradation I

Identifier: GLUTAMATE-DEG1-PWY
Synonyms: GDH shunt
Pathway class: L-glutamate Degradation
Evidence in the reference record: computational

Summary (from the reference record of this pathway):
Plants have evolved to capture available carbon and nitrogen and to maintain the balance of the two to meet different needs of cells for carbon and nitrogen compounds. The ammonia assimilation cycle, involving glutamine synthetase and glutamate synthase, and the glutamate dehydrogenase shunt (GDH shunt) play important roles in the maintenance of carbon and nitrogen balance. The former stores extra nitrogen in the form of glutamate, the latter returns carbons in the amino acid back to carbon metabolism. Under severe carbon shortage conditions, glutamate is converted to 2-oxoglutarate via the GDH shunt. 2-oxoglutarate then enters the TCA cycle and carbon metabolism. Plants lacking the capability of operating the GDH shunt, such as the glutamate dehydrogenase null mutants, have inhibited growth, especially under stress when carbon metabolism is in intense demand[PMID 8643469]. The GDH shunt is also thought to provide a means in maintaining the internal glutamate concentration which was shown remarkably constant in Arabidopsis leaves. The only enzyme involved in the GDH shunt, glutamate dehydrogenase, is NADH-dependent and is located in the mitochondria.
